A KEGG organism pathway
Organism: Abiotrophia defectiva (Prokaryotes > Bacteria > Bacilli > Abiotrophia)
Derived from the reference map by orthology, which does not show that the pathway is active here.
Only part of this genome's gene assignments is listed here.

## Reactions
Benzamide => Benzoate. Benzamide + H2O <=> Benzoate + Ammonia (R05590, EC 3.5.1.4). Catalysed by amidase: FOC79_03030.

This pathway is Aminobenzoate degradation - Abiotrophia defectiva.
KEGG pathway adc00627
Class: Metabolism > Xenobiotics biodegradation and metabolism
